Organism: Carnobacterium maltaromaticum LMA28. Proteins placed by automatic annotation (unreviewed entries).

Other members. Genes: lspA (BN424_1721, K8E409)

Pathway: lipoprotein biosynthesis (signal peptide cleavage) (protein modification) in Carnobacterium maltaromaticum LMA28.
